Heme A biosynthesis in Sphingobium subterraneum

Class: Porphyrin-containing compound metabolism. Proteins placed by automatic annotation (unreviewed entries).

Sub-pathway: heme A from heme O
Step 1 of 1: heme a synthase (EC 1.17.99.9). Genes: ctaA (FHS92_001213, A0A841J1U4)
  Fe(II)-heme o + 2 A + H2O = Fe(II)-heme a + 2 AH2 [RHEA:63388]
